# RNA processing > organelle machinery > RNA modification > C-to-U RNA editing > PPR-type RNA editing factor activities > RNA editing factor (COD1)

Organism: Medicago truncatula
Source: MapMan bin assignment (PLAZA 5.0)

Genes assigned to this bin (2):
- Medtr1g038860
- Medtr1g037590

Identifier: 16.11.3.3.4.63
Parent bin: RNA processing > organelle machinery > RNA modification > C-to-U RNA editing > PPR-type RNA editing factor activities
